WIF1: predicted functional interactions
Reactome functional interaction network. Organism: Homo sapiens.

- WIF1 has a predicted functional interaction (classifier score) with WNT7A (0.89).